Pathway: Streptomycin biosynthesis - Oligella ureolytica
KEGG pathway oue00521
Organism: Oligella ureolytica (Prokaryotes > Bacteria > Betaproteobacteria > Oligella)
The steps and any description are KEGG's general ones. This genome's genes are matched to them by orthology.
Class: Metabolism > Biosynthesis of other secondary metabolites

Streptomycin is an aminocyclitol-aminoglycoside antibiotic produced by Streptomyces griseus. Streptomycin consists of aminocyclitol (streptidine), 6-deoxyhexose (streptose), and N-methyl-L-glucosamine moieties, which are formed by independent biosynthetic pathways. All of the moieties are derived from D-glucose. The streptidine moiety is synthesized via myo-inositol, which is then oxidized at C-1 and transaminated to give scyllo-inosamine. After phosphorylation, the compound is transamidinated by arginine. The same procedure is repeated at the C-3 position. The streptose moiety is made from D-glucose via a dTDP-glucose pathway. The exact biosynthetic route for the N-methyl-L-glucosamine moiety is unknown, though the biosynthetic gene cluster have been proposed.

dTDP-L-Rha biosynthesis, Glc-1P => dTDP-L-Rha (module M00793, complete in this genome):
Step 1: D-Glucose 1-phosphate => dTDP-glucose. dTTP + D-Glucose 1-phosphate <=> Diphosphate + dTDP-glucose (R02328, EC 2.7.7.24). Catalysed by glucose-1-phosphate thymidylyltransferase: rfbA (I6G29_01410).
Step 2: dTDP-glucose => dTDP-4-oxo-6-deoxy-D-glucose. dTDP-glucose <=> dTDP-4-oxo-6-deoxy-D-glucose + H2O (R06513, EC 4.2.1.46). Catalysed by dTDP-glucose 4,6-dehydratase: I6G29_01415, rfbB (I6G29_08725).
Step 3: dTDP-4-oxo-6-deoxy-D-glucose <=> dTDP-4-dehydro-beta-L-rhamnose (R06514, EC 5.1.3.13). Catalysed by dTDP-4-dehydrorhamnose 3,5-epimerase: rfbC (I6G29_08730).
Step 4: dTDP-4-dehydro-beta-L-rhamnose => dTDP-L-rhamnose. dTDP-L-rhamnose + NADP+ <=> dTDP-4-dehydro-beta-L-rhamnose + NADPH + H+ (R02777, EC 1.1.1.133). Catalysed by dTDP-4-dehydrorhamnose reductase: rfbD (I6G29_08705).

Further reactions:
D-Glucose 1-phosphate <=> D-Glucose 6-phosphate (R08639, EC 5.4.2.2). Catalysed by phosphomannomutase / phosphoglucomutase: I6G29_04545.
1D-myo-Inositol 3-phosphate => myo-Inositol. 1D-myo-Inositol 3-phosphate + H2O <=> myo-Inositol + Orthophosphate (R01187, EC 3.1.3.25). Catalysed by myo-inositol-1(or 4)-monophosphatase: I6G29_10210, I6G29_11800.

Modules complete in this genome:
dTDP-L-Rha biosynthesis, Glc-1P => dTDP-L-Rha (M00793)
